Coenzyme A biosynthesis in Ligilactobacillus ceti DSM 22408

Class: Cofactor biosynthesis. Proteins placed by automatic annotation (unreviewed entries).

Sub-pathway: CoA from (R)-pantothenate
Step 1 of 5: pantothenate kinase (EC 2.7.1.33). Genes: coaA (IV53_GL000332, A0A0R2KG25)
  (R)-pantothenate + ATP = (R)-4'-phosphopantothenate + ADP + H(+) [RHEA:16373]
Step 3 of 5: phosphopantothenoylcysteine decarboxylase (EC 4.1.1.36); phosphopantothenate--cysteine ligase (CTP) (EC 6.3.2.5). Genes: coaBC (IV53_GL000545, A0A0R2KR17)
  N-[(R)-4-phosphopantothenoyl]-L-cysteine + H(+) = (R)-4'-phosphopantetheine + CO2 [RHEA:16793]
  (R)-4'-phosphopantothenate + L-cysteine + CTP = N-[(R)-4-phosphopantothenoyl]-L-cysteine + CMP + diphosphate + H(+) [RHEA:19397]
Step 4 of 5: pantetheine-phosphate adenylyltransferase (EC 2.7.7.3). Genes: coaD (IV53_GL000894, A0A0R2KPU7)
  (R)-4'-phosphopantetheine + ATP + H(+) = 3'-dephospho-CoA + diphosphate [RHEA:19801]
Step 5 of 5: dephospho-CoA kinase (EC 2.7.1.24). Genes: coaE (IV53_GL000488, A0A0R2KMY9)
  3'-dephospho-CoA + ATP = ADP + CoA + H(+) [RHEA:18245]
